Organism: Tripterygium wilfordii
Source: MapMan bin assignment (PLAZA 5.0)

Genes assigned to this bin (1):
- TWI56G0624

MapMan bin: DNA damage response > nucleotide excision repair (NER) > XPF-ERCC1 DNA repair endonuclease complex > scaffolding component ERCC1
Identifier: 14.6.4.2
Parent bin: DNA damage response > nucleotide excision repair (NER) > XPF-ERCC1 DNA repair endonuclease complex
